Methane metabolism - Nannocystis punicea
KEGG pathway nann00680
Organism: Nannocystis punicea (Prokaryotes > Bacteria > Myxococcota > Nannocystis)
Genes are placed on KEGG's reference pathway by orthology. The organism may not use every step.
Class: Metabolism > Energy metabolism

Methane is metabolized principally by methanotrophs and methanogens in the global carbon cycle. Methanotrophs consume methane as the only source of carbon, while methanogens produce methane as a metabolic byproduct. Methylotrophs, which are microorganisms that can obtain energy for growth by oxidizing one-carbon compounds, such as methanol and methane, are situated between methanotrophs and methanogens. Methanogens can obtain energy for growth by converting a limited number of substrates to methane under anaerobic conditions. Three types of methanogenic pathways are known: CO2 to methane, methanol to methane, and acetate to methane. Methanogens use 2-mercaptoethanesulfonate (CoM; coenzyme M) as the terminal methyl carrier in methanogenesis and have four enzymes for CoM biosynthesis. Coenzyme B-Coenzyme M heterodisulfide reductase (Hdr), requiring for the final reaction steps of methanogenic pathway, is divided into two types: cytoplasmic HdrABC in most methanogens and membrane-bound HdrED in Methanosarcina species. In methanotrophs and methyltrophs methane is oxidized to form formaldehyde, which is at the diverging point for further oxidation to CO2 for energy source and assimilation for biosynthesis. There are three pathways that convert formaldehyde to C2 or C3 compounds: serine pathway, ribulose monophosphate pathway, and xylulose monophosphate pathway. The first two pathways are found in prokaryotes and the third is found in yeast. As a special case of methylotrophs, various amines can be used as carbon sources in trimethylamine metabolism.

Serine biosynthesis, glycerate-3P => serine (module M00020, partly present):
Step 1: 3-Phospho-D-glycerate => 3-Phosphonooxypyruvate. 3-Phospho-D-glycerate + NAD+ <=> 3-Phosphonooxypyruvate + NADH + H+ (R01513, EC 1.1.1.95). Catalysed by D-3-phosphoglycerate dehydrogenase / 2-oxoglutarate reductase: serA (O0S08_01195).
Step 2: 3-Phosphonooxypyruvate => O-Phospho-L-serine. O-Phospho-L-serine + 2-Oxoglutarate <=> 3-Phosphonooxypyruvate + L-Glutamate (R04173, EC 2.6.1.52). Catalysed by phosphoserine aminotransferase: serC (O0S08_44775).
Step 3: O-Phospho-L-serine => L-Serine. Reaction R00582. No gene is listed for this step.

Formaldehyde assimilation, ribulose monophosphate pathway (module M00345, partly present):
Step 1: D-Ribulose 5-phosphate + Formaldehyde => D-arabino-Hex-3-ulose 6-phosphate. Reaction R05338. No gene is listed for this step.
Step 2: D-arabino-Hex-3-ulose 6-phosphate => D-Fructose 6-phosphate. Reaction R05339. No gene is listed for this step.
Step 3: D-Fructose 6-phosphate => D-Fructose 1,6-bisphosphate. ATP + D-Fructose 6-phosphate <=> ADP + D-Fructose 1,6-bisphosphate (R00756, EC 2.7.1.11). Catalysed by ATP-dependent phosphofructokinase / diphosphate-dependent phosphofructokinase: O0S08_45610.
Step 4: D-Fructose 1,6-bisphosphate <=> D-Glyceraldehyde 3-phosphate. D-Fructose 1,6-bisphosphate <=> Glycerone phosphate + D-Glyceraldehyde 3-phosphate (R01068, EC 4.1.2.13). Catalysed by fructose-bisphosphate aldolase, class II: fbaA (O0S08_46465).

Further reactions:
- Glycine => L-Serine. 5,10-Methylenetetrahydrofolate + Glycine + H2O <=> Tetrahydrofolate + L-Serine (R00945, EC 2.1.2.1). Catalysed by glycine hydroxymethyltransferase: O0S08_17195.
- 2-Phospho-D-glycerate <=> Phosphoenolpyruvate. 2-Phospho-D-glycerate <=> Phosphoenolpyruvate + H2O (R00658, EC 4.2.1.11). Catalysed by enolase 1/2/3: eno (O0S08_02085).
- Oxaloacetate => (S)-Malate. (S)-Malate + NAD+ <=> Oxaloacetate + NADH + H+ (R00342, EC 1.1.1.37). Catalysed by malate dehydrogenase: mdh (O0S08_18995).
- Acetate <=> Acetyl-CoA. ATP + Acetate + CoA <=> AMP + Diphosphate + Acetyl-CoA (R00235, EC 6.2.1.1). Catalysed by acetyl-CoA synthetase: acs (O0S08_23605).
- (2R)-3-Sulfolactate => 3-Sulfopyruvate. (2R)-3-Sulfolactate + NAD+ <=> 3-Sulfopyruvate + NADH + H+ (R07136, EC 1.1.1.37). Catalysed by malate dehydrogenase: mdh.
- D-Fructose 1,6-bisphosphate => D-Fructose 6-phosphate. D-Fructose 1,6-bisphosphate + H2O <=> D-Fructose 6-phosphate + Orthophosphate (R00762, EC 3.1.3.11). Catalysed by fructose-1,6-bisphosphatase II / sedoheptulose-1,7-bisphosphatase: glpX (O0S08_49770).
- L-Serine => 5,10-Methylenetetrahydromethanopterin. L-Serine + 5,6,7,8-Tetrahydromethanopterin <=> 5,10-Methylenetetrahydromethanopterin + Glycine + H2O (R09099, EC 2.1.2.1). Catalysed by glycine hydroxymethyltransferase: O0S08_17195.
- 2-Phospho-D-glycerate <=> 3-Phospho-D-glycerate (R01518, EC 5.4.2.12). Catalysed by 2,3-bisphosphoglycerate-independent phosphoglycerate mutase: gpmI (O0S08_08970).
- Formate => CO2. Formate + NAD+ <=> H+ + CO2 + NADH (R00519, EC 1.17.1.9). Catalysed by formate dehydrogenase major subunit: fdhF (O0S08_49300); formate dehydrogenase iron-sulfur subunit: O0S08_49305; formate dehydrogenase subunit delta: O0S08_49295; formate dehydrogenase subunit gamma: O0S08_49310.
- Pyruvate => Phosphoenolpyruvate. ATP + Pyruvate + H2O <=> AMP + Phosphoenolpyruvate + Orthophosphate (R00199, EC 2.7.9.2). Catalysed by pyruvate, water dikinase: ppsA (O0S08_47055).
- S-(Hydroxymethyl)glutathione => S-Formylglutathione. S-(Hydroxymethyl)glutathione + NAD+ <=> S-Formylglutathione + NADH + H+ (R06983, EC 1.1.1.284). Catalysed by S-(hydroxymethyl)glutathione dehydrogenase / alcohol dehydrogenase: O0S08_23620.
- S-Formylglutathione => Formate. S-Formylglutathione + H2O <=> Formate + Glutathione (R00527, EC 3.1.2.12). Catalysed by S-formylglutathione hydrolase: fghA (O0S08_18220).

Compounds on the reference map, across all species:
CO2; Pyruvate; Acetyl-CoA; Acetate; Oxaloacetate; Glycine; Glyoxylate; Formate; L-Serine; Formaldehyde; Phosphoenolpyruvate; L-Tyrosine; D-Fructose 6-phosphate; Tetrahydrofolate; Glycerone phosphate; D-Glyceraldehyde 3-phosphate; Methanol; 5,10-Methylenetetrahydrofolate; (S)-Malate; Hydroxypyruvate; Glycerone; 3-Phospho-D-glycerate; D-Ribulose 5-phosphate; Methylamine; Acetyl phosphate; D-Xylulose 5-phosphate; CO; D-Glycerate; 2-Oxoadipate; D-Fructose 1,6-bisphosphate; Tyramine; Dimethylamine; Trimethylamine; Sulfoacetaldehyde; 2-Phospho-D-glycerate; Methanofuran; Coenzyme F420; Formylmethanofuran; O-Phospho-L-serine; S-Formylglutathione; N-Methyl-L-glutamate; Reduced coenzyme F420; Trimethylamine N-oxide; 5,6,7,8-Tetrahydromethanopterin; 5-Formyl-5,6,7,8-tetrahydromethanopterin; Methane; 3-Phosphonooxypyruvate; Coenzyme M; 2-(Methylthio)ethanesulfonate; 5,10-Methenyltetrahydromethanopterin; L-Malyl-CoA; 5,10-Methylenetetrahydromethanopterin; 5-Methyl-5,6,7,8-tetrahydromethanopterin; Coenzyme B; 5-Amino-6-(1-D-ribitylamino)uracil; Coenzyme M 7-mercaptoheptanoylthreonine-phosphate heterodisulfide; 3-Sulfopyruvate; D-arabino-Hex-3-ulose 6-phosphate; (2R)-O-Phospho-3-sulfolactate; (2R)-3-Sulfolactate; S-(Hydroxymethyl)glutathione; (R)-(Homo)2-citrate; 2-Oxopimelate; 2-Oxosuberate; 7-Oxoheptanoic acid; 7-Mercaptoheptanoic acid; 7-Mercaptoheptanoylthreonine; (-)-threo-Iso(homo)2-citrate; (R)-(Homo)3-citrate; (-)-threo-Iso(homo)3-citrate; 5-Methyl-H4SPT; Tetrahydrosarcinapterin; Coenzyme F420-3; Coenzyme F420-1; Coenzyme F420-0; 7,8-Didemethyl-8-hydroxy-5-deazariboflavin; (2S)-Lactyl-2-diphospho-5'-guanosine; (2S)-2-Phospholactate; cis-(Homo)2-aconitate; cis-(Homo)3-aconitate; gamma-Glutamyltyramine; (5-Formylfuran-3-yl)methyl phosphate; [5-(Aminomethyl)furan-3-yl]methyl phosphate; [5-(Aminomethyl)furan-3-yl]methyl diphosphate; (4-{4-[2-(gamma-L-Glutamylamino)ethyl]phenoxymethyl}furan-2-yl)methanamine; 5-Amino-5-(4-hydroxybenzyl)-6-(D-ribitylimino)-5,6-dihydrouracil; Dehydro coenzyme F420-0; Enolpyruvoyl-2-diphospho-5'-guanosine

Related pathways:
- Glycolysis / Gluconeogenesis; Pentose phosphate pathway; Glycine, serine and threonine metabolism; Lysine biosynthesis; Glyoxylate and dicarboxylate metabolism; Other carbon fixation pathways; Riboflavin metabolism; Folate biosynthesis; Nitrogen metabolism; Sulfur metabolism
